# Homologous recombination - Heyndrickxia coagulans 2-6
KEGG pathway bck03440
Organism: Heyndrickxia coagulans 2-6 (Prokaryotes > Bacteria > Bacilli > Heyndrickxia)
The steps and any description are KEGG's general ones. This genome's genes are matched to them by orthology.
Class: Genetic Information Processing > Replication and repair

## Genes
BCO26_1829: single-stranded-DNA-specific exonuclease RecJ [K07462; EC 3.1.-.-]
BCO26_2780: single-strand binding protein [K03111]
BCO26_2955: single-strand binding protein [K03111]
recF (BCO26_0004): DNA replication and repair protein RecF [K03629]
recO (BCO26_1730): DNA repair protein RecO [K03584]
recR (BCO26_0082): recombination protein RecR [K06187]
recA (BCO26_1210): recA protein [K03553]
BCO26_1960: DNA polymerase I [K02335; EC 2.7.7.7]
ruvA (BCO26_1840): Holliday junction DNA helicase RuvA [K03550]
ruvB (BCO26_1839): Holliday junction DNA helicase RuvB [K03551; EC 5.6.2.4]
BCO26_1094: ATP-dependent DNA helicase RecG [K03655; EC 5.6.2.4]
BCO26_1808: helicase, RecD/TraA family [K03581; EC 3.1.11.5]
dnaE (BCO26_1972): DNA polymerase III, alpha subunit [K02337; EC 2.7.7.7]
BCO26_1171: DNA polymerase III, alpha subunit [K03763; EC 2.7.7.7]
dnaN (BCO26_0002): DNA polymerase III, beta subunit [K02338; EC 2.7.7.7]
BCO26_0080: DNA polymerase III, subunits gamma and tau [K02343; EC 2.7.7.7]
BCO26_1754: holA: DNA polymerase III, delta subunit [K02340; EC 2.7.7.7]
BCO26_0016: DNA polymerase III, delta prime subunit [K02341; EC 2.7.7.7]
BCO26_1079: primosomal protein N' [K04066; EC 5.6.2.4]
